A KEGG organism pathway
Organism: Bacillus velezensis YAU B9601-Y2 (Prokaryotes > Bacteria > Bacilli > Bacillus)
Projected from a reference pathway through KEGG orthologs, so not all of it need apply to this organism.

[Reaction sequence 1]
1) Nitrate <=> Nitrite. Nitrite + Acceptor + H2O <=> Nitrate + Reduced acceptor (R00798, EC 1.7.99.-). Catalysed by nitrate reductase / nitrite oxidoreductase, alpha subunit: narG (MUS_4105); nitrate reductase / nitrite oxidoreductase, beta subunit: narH (MUS_4104); assimilatory nitrate reductase catalytic subunit: nasC (MUS_0312); nitrate reductase gamma subunit: narI (MUS_4102).
2) Nitrite => Ammonia. Ammonia + 3 NAD+ + 2 H2O <=> Nitrite + 3 NADH + 3 H+ (R00787, EC 1.7.1.4). Catalysed by nitrite reductase [NAD(P)H] small subunit: nasE (MUS_0310); nitrite reductase [NAD(P)H] large subunit: nasD (MUS_0311), nasB (MUS_0313). Alternatively: Ammonia + 3 NADP+ + 2 H2O <=> Nitrite + 3 NADPH + 3 H+ (R00789, EC 1.7.1.4). Catalysed by nitrite reductase [NAD(P)H] small subunit: nasE; nitrite reductase [NAD(P)H] large subunit: nasD, nasB.

[Further reactions]
  Nitrate => Nitrite. Nitrate + Hydroquinone <=> Nitrite + Quinone + H2O (R09497, EC 1.7.5.1). Catalysed by nitrate reductase / nitrite oxidoreductase, alpha subunit: narG; nitrate reductase / nitrite oxidoreductase, beta subunit: narH; nitrate reductase gamma subunit: narI.
  L-Glutamate <=> Ammonia. L-Glutamate + NAD+ + H2O <=> 2-Oxoglutarate + Ammonia + NADH + H+ (R00243, EC 1.4.1.2). Catalysed by glutamate dehydrogenase: gudB (MUS_2547), rocG (MUS_4160).
  L-Glutamate <=> Ammonia. L-Glutamate + NADP+ + H2O <=> 2-Oxoglutarate + Ammonia + NADPH + H+ (R00248, EC 1.4.1.13). Catalysed by glutamate synthase (NADPH) large chain: gltA (MUS_2226); glutamate synthase (NADPH) small chain: gltB (MUS_2225).
  L-Glutamine => L-Glutamate. 2 L-Glutamate + NADP+ <=> L-Glutamine + 2-Oxoglutarate + NADPH + H+ (R00114, EC 1.4.1.13). Catalysed by glutamate synthase (NADPH) large chain: gltA; glutamate synthase (NADPH) small chain: gltB.
  CO2 => HCO3-. HCO3- + H+ <=> CO2 + H2O (R10092, EC 4.2.1.1). Catalysed by carbonic anhydrase: ytiB (MUS_3355), yvdA (MUS_3806); carbonic anhydrase: paaY (MUS_3337).
  2-Nitropropane => Nitrite. Ethylnitronate + Oxygen + Reduced FMN <=> Acetaldehyde + Nitrite + FMN + H2O (R00025, EC 1.13.12.16). Catalysed by nitronate monooxygenase: yrpB (MUS_3408).

[Other genes on the map]
  nasA (MUS_0315): MFS transporter, NNP family, nitrate transporter [K02575]
  narK (MUS_4109): MFS transporter, NNP family, nitrate transporter [K02575]

[Compounds on the reference map, across all species]
Oxygen; CO2; Ammonia; L-Glutamate; Formate; L-Glutamine; Nitrite; Carbamoyl phosphate; Hydroxylamine; Nitrate; HCO3-; Formamide; Nitric oxide; Nitrogen; Nitrile; Nitrous oxide; Cyanate; Carbamate; Hydrazine; Nitroalkane

This pathway is Nitrogen metabolism - Bacillus velezensis YAU B9601-Y2.
KEGG pathway bqy00910
Class: Metabolism > Energy metabolism

The biological process of the nitrogen cycle is a complex interplay among different microorganisms catalyzing different reactions, where nitrogen is found in various oxidation states ranging from +5 in nitrate to -3 in ammonia. The core nitrogen cycle involves four reduction pathways and two oxidation pathways. Nitrogen fixation is the process of reducing atmospheric molecular nitrogen to ammonia, a biologically useful reduced form incorporated into amino acids and other vital compounds. The ability of fixing atmospheric nitrogen by the nitrogenase enzyme complex is present in restricted prokaryotes (diazotrophs). The other reduction pathways are assimilatory nitrate reduction and dissimilatory nitrate reduction both for conversion to ammonia, and denitrification. Denitrification is a respiration in which nitrate or nitrite is reduced as a terminal electron acceptor under low oxygen or anoxic conditions, producing gaseous nitrogen compounds (N2, NO and N2O) to the atmosphere. The two oxidation pathways are nitrification and anaerobic ammonium oxidation (anammox). Nitrification is the oxidation of ammonia (NH3) with oxygen into nitrite followed by the oxidation of nitrite into nitrate. The first step is performed by ammonia-oxidizing microorganisms (e.g., Nitrosomonas and Nitrosococcus) and the second step by nitrite-oxidizing microorganisms (e.g., Nitrobacter). Anammox is a biochemical process of oxidizing ammonium (NH4+) into dinitrogen gas (N2) using nitrite as an electron acceptor. It occurs in the anammoxosome, a membrane bound compartment inside the cytoplasm, of anammox bacteria (e.g., Planctomycetes).

[Modules complete in this genome]
  Assimilatory nitrate reduction, nitrate => ammonia (M00531)

[Related pathways]
  Arginine biosynthesis; Alanine, aspartate and glutamate metabolism; Cyanoamino acid metabolism; Glyoxylate and dicarboxylate metabolism; Methane metabolism; Other carbon fixation pathways
